UDP-N-acetyl-alpha-D-glucosamine biosynthesis in Agromyces bracchium

Class: Nucleotide-sugar biosynthesis. Proteins placed by automatic annotation (unreviewed entries).

Sub-pathway: UDP-N-acetyl-alpha-D-glucosamine from N-acetyl-alpha-D-glucosamine 1-phosphate
Step 1 of 1: UDP-N-acetylglucosamine diphosphorylase (EC 2.7.7.23); glucosamine-1-phosphate N-acetyltransferase (EC 2.3.1.157). Genes: glmU (GJ743_08640, A0A6I3M4Z7)
  N-acetyl-alpha-D-glucosamine 1-phosphate + UTP + H(+) = UDP-N-acetyl-alpha-D-glucosamine + diphosphate [RHEA:13509]
  alpha-D-glucosamine 1-phosphate + acetyl-CoA = N-acetyl-alpha-D-glucosamine 1-phosphate + CoA + H(+) [RHEA:13725]
